DNA replication - Mycolicibacterium moriokaense
KEGG pathway mmor03030
Organism: Mycolicibacterium moriokaense (Prokaryotes > Bacteria > Actinomycetota > Mycolicibacterium)
Projected from a reference pathway through KEGG orthologs, so not all of it need apply to this organism.
Class: Genetic Information Processing > Replication and repair

A complex network of interacting proteins and enzymes is required for DNA replication. Generally, DNA replication follows a multistep enzymatic pathway. At the DNA replication fork, a DNA helicase (DnaB or MCM complex) precedes the DNA synthetic machinery and unwinds the duplex parental DNA in cooperation with the SSB or RPA. On the leading strand, replication occurs continuously in a 5 to 3 direction, whereas on the lagging strand, DNA replication occurs discontinuously by synthesis and joining of short Okazaki fragments. In prokaryotes, the leading strand replication apparatus consists of a DNA polymerase (pol III core), a sliding clamp (beta), and a clamp loader (gamma delta complex). The DNA primase (DnaG) is needed to form RNA primers. Normally, during replication of the lagging-strand DNA template, an RNA primer is removed either by an RNase H or by the 5 to 3 exonuclease activity of DNA pol I, and the DNA ligase joins the Okazaki fragments. In eukaryotes, three DNA polymerases (alpha, delta, and epsilon) have been identified. DNA primase forms a permanent complex with DNA polymerase alpha. PCNA and RFC function as a clamp and a clamp loader. FEN 1 and RNase H1 remove the RNA from the Okazaki fragments and DNA ligase I joins the DNA.

## Genes
MMOR_01200: hypothetical protein [K02342; EC 2.7.7.7]
MMOR_08980: DNA polymerase III subunit epsilon [K02342; EC 2.7.7.7]
MMOR_30320: hypothetical protein [K02342; EC 2.7.7.7]
dnaE1 (MMOR_36990): DNA-directed DNA polymerase [K02337; EC 2.7.7.7]
MMOR_08890: hypothetical protein [K02343; EC 2.7.7.7]
MMOR_11000: DNA polymerase III subunit delta' [K02341; EC 2.7.7.7]
MMOR_26900: hypothetical protein [K02340; EC 2.7.7.7]
dnaN (MMOR_04540): DNA polymerase III subunit beta [K02338; EC 2.7.7.7]
MMOR_04990: replicative DNA helicase [K02314; EC 5.6.2.3]
dnaG (MMOR_27840): DNA primase [K02316; EC 2.7.7.101]
ssb (MMOR_04960): single-stranded DNA-binding protein [K03111]
MMOR_25390: single-stranded DNA-binding protein [K03111]
rnhA (MMOR_45380): ribonuclease H [K03469; EC 3.1.26.4]
MMOR_29790: bifunctional RNase H/acid phosphatase [K22316; EC 3.1.26.4, 3.1.3.73]
rnhB (MMOR_42950): ribonuclease HII [K03470; EC 3.1.26.4]
MMOR_31120: DNA polymerase I [K02335; EC 2.7.7.7]
ligA (MMOR_43870): DNA ligase A [K01972; EC 6.5.1.2]
